A KEGG organism pathway
Organism: Centruroides sculpturatus (bark scorpion) (Eukaryotes > Animals > other Arthropods > Chelicerates)
Derived from the reference map by orthology, which does not show that the pathway is active here.

Reactions:
Phenylpyruvate <=> L-Phenylalanine. L-Phenylalanine + 2-Oxoglutarate <=> Phenylpyruvate + L-Glutamate (R00694, EC 2.6.1.1, 2.6.1.5). Catalysed by tyrosine aminotransferase: 111614404, 111626752; aspartate aminotransferase, cytoplasmic: 111612991, Got1 (111637361), 111641658; aspartate aminotransferase, mitochondrial: Got2 (111638823).
3-(4-Hydroxyphenyl)pyruvate <=> L-Tyrosine. L-Tyrosine + 2-Oxoglutarate <=> 3-(4-Hydroxyphenyl)pyruvate + L-Glutamate (R00734, EC 2.6.1.1, 2.6.1.5). Catalysed by tyrosine aminotransferase: 111614404, 111626752; aspartate aminotransferase, cytoplasmic: 111612991, Got1, 111641658; aspartate aminotransferase, mitochondrial: Got2.
L-Phenylalanine => L-Tyrosine. Tetrahydrobiopterin + L-Phenylalanine + Oxygen <=> Dihydrobiopterin + L-Tyrosine + H2O (R01795, EC 1.14.16.1). Catalysed by phenylalanine-4-hydroxylase: 111627677.

Compounds on the reference map, across all species:
Phosphoenolpyruvate; L-Tryptophan; L-Phenylalanine; L-Tyrosine; Anthranilate; 5-Phospho-alpha-D-ribose 1-diphosphate; Phenylpyruvate; 3,4-Dihydroxybenzoate; Chorismate; Prephenate; D-Erythrose 4-phosphate; Quinate; D-Fructose 1,6-bisphosphate; L-Aspartate 4-semialdehyde; Indole; Shikimate; 3-Hydroxybenzoate; L-Arogenate; 3-Dehydroquinate; D-Fructose 1-phosphate; 3-(4-Hydroxyphenyl)pyruvate; 5-O-(1-Carboxyvinyl)-3-phosphoshikimate; 1-(2-Carboxyphenylamino)-1-deoxy-D-ribulose 5-phosphate; 3-Dehydroshikimate; Shikimate 3-phosphate; Indoleglycerol phosphate; N-(5-Phospho-D-ribosyl)anthranilate; 2-Dehydro-3-deoxy-D-arabino-heptonate 7-phosphate; 6-Deoxy-5-ketofructose 1-phosphate; 2-Amino-3,7-dideoxy-D-threo-hept-6-ulosonic acid; L-Homophenylalanine; 2-Oxo-4-phenylbutyric acid; 2-Benzylmalic acid; 3-Benzylmalic acid; (4R,5R)-4,5-Dihydroxycyclohexa-1(6),2-diene-1-carboxylate

The pathway described above: Phenylalanine, tyrosine and tryptophan biosynthesis - Centruroides sculpturatus (bark scorpion)
KEGG pathway cscu00400
Class: Metabolism > Amino acid metabolism

Related pathways:
Glycolysis / Gluconeogenesis; Pentose phosphate pathway; Ubiquinone and other terpenoid-quinone biosynthesis; Tyrosine metabolism; Phenylalanine metabolism; Tryptophan metabolism; Folate biosynthesis
